Cyanoamino acid metabolism - Halalkaliarchaeum sp. AArc-CO
KEGG pathway haaa00460
Organism: Halalkaliarchaeum sp. AArc-CO (Prokaryotes > Archaea > Methanobacteriota > Halalkaliarchaeum)
The steps and any description are KEGG's general ones. This genome's genes are matched to them by orthology.
Class: Metabolism > Metabolism of other amino acids

[Reactions]
  Formamide => Ammonia. Formamide + H2O <=> Formate + Ammonia (R00524, EC 3.5.1.49). Catalysed by formamidase: fmdA2 (AArcCO_2949).
  L-Asparagine => L-Aspartate. L-Asparagine + H2O <=> L-Aspartate + Ammonia (R00485, EC 3.5.1.1). Catalysed by L-asparaginase: ansB2 (AArcCO_1748); L-asparaginase / beta-aspartyl-peptidase: iaaA (AArcCO_1832).
  3-Cyano-L-alanine => gamma-Glutamyl-beta-cyanoalanine. 3-Cyano-L-alanine + L-Glutamate <=> gamma-Glutamyl-beta-cyanoalanine + H2O (R03970, EC 2.3.2.2). Catalysed by gamma-glutamyltranspeptidase / glutathione hydrolase: ggt (AArcCO_0131).
  3-Aminopropiononitrile => gamma-Glutamyl-beta-aminopropiononitrile. 3-Aminopropiononitrile + L-Glutamate <=> gamma-Glutamyl-beta-aminopropiononitrile + H2O (R03971, EC 2.3.2.2). Catalysed by gamma-glutamyltranspeptidase / glutathione hydrolase: ggt.
  Glycine <=> L-Serine. 5,10-Methylenetetrahydrofolate + Glycine + H2O <=> Tetrahydrofolate + L-Serine (R00945, EC 2.1.2.1). Catalysed by glycine hydroxymethyltransferase: glyA (AArcCO_0928).
